One subsystem of Minicystis-rosea (paromita98/RECONSTRUCTION-OF-GENOME-SCALE-METABOLIC-MODEL), a genome-scale metabolic model of Minicystis rosea: 30 reactions and 8 genes.

- H2O + AMP -> Phosphate + Adenosine in the cytosol. Adenosine 5'-monophosphate phosphohydrolase (EC 3.1.3.5), no gene assigned.
- Phosphate + Adenosine <-> Adenine + Ribose 1-phosphate in the cytosol. Adenosine:phosphate alpha-D-ribosyltransferase (EC 2.4.2.1), encoded by NZ_CP016211_1_1709716_1709021 or NZ_CP016211_1_8798448_8799242.
- Phosphate + Deoxyadenosine <-> Adenine + deoxyribose-1-phosphate in the cytosol. Deoxyadenosine:orthophosphate ribosyltransferase (EC 2.4.2.1), encoded by NZ_CP016211_1_1709716_1709021 or NZ_CP016211_1_8798448_8799242.
- Phosphate + Deoxyguanosine <-> Guanine + deoxyribose-1-phosphate in the cytosol. Deoxyguanosine:orthophosphate ribosyltransferase (EC 2.4.2.2, 2.4.2.4), encoded by NZ_CP016211_1_1277712_1276417 or NZ_CP016211_1_1709716_1709021 or NZ_CP016211_1_8798448_8799242.
- Phosphate + Guanosine <-> Ribose 1-phosphate + Guanine in the cytosol. guanosine:phosphate alpha-D-ribosyltransferase (EC 2.4.2.1), encoded by NZ_CP016211_1_1709716_1709021 or NZ_CP016211_1_8798448_8799242.
- Phosphate + Inosine <-> Ribose 1-phosphate + HYXN in the cytosol. inosine:phosphate alpha-D-ribosyltransferase (EC 2.4.2.1), encoded by NZ_CP016211_1_1709716_1709021 or NZ_CP016211_1_8798448_8799242.
- H2O + NAD + HYXN <-> H+ + NADH + XAN in the cytosol. hypoxanthine:NAD+ oxidoreductase (EC 1.17.1.4, 1.1.1.204), encoded by NZ_CP016211_1_11431997_11434216 or NZ_CP016211_1_12475762_12473582 or NZ_CP016211_1_14297554_14296148.
- H2O + NAD + XAN <-> H+ + NADH + Urate in the cytosol. xanthine:NAD+ oxidoreductase (EC 1.17.1.4, 1.1.1.204), encoded by NZ_CP016211_1_11431997_11434216 or NZ_CP016211_1_12475762_12473582.
- Phosphate + Deoxyinosine <-> HYXN + deoxyribose-1-phosphate in the cytosol. Deoxyinosine:orthophosphate ribosyltransferase (EC 2.4.2.2, 2.4.2.4), encoded by NZ_CP016211_1_1277712_1276417 or NZ_CP016211_1_1709716_1709021 or NZ_CP016211_1_8798448_8799242.
- Phosphate + Deoxyuridine <-> Uracil + deoxyribose-1-phosphate in the cytosol. deoxyuridine:orthophosphate 2-deoxy-D-ribosyltransferase (EC 2.4.2.2, 2.4.2.4), encoded by NZ_CP016211_1_1277712_1276417 or NZ_CP016211_1_1709716_1709021 or NZ_CP016211_1_8798448_8799242.
- Phosphate + Nebularine <-> Ribose 1-phosphate + Purine in the cytosol. purine-nucleoside:phosphate ribosyltransferase (EC 2.4.2.1), encoded by NZ_CP016211_1_1709716_1709021 or NZ_CP016211_1_8798448_8799242.
- H2O + CMP -> Phosphate + Cytidine in the cytosol. Cytidine-5'-monophosphate phosphohydrolase (EC 3.1.3.5), no gene assigned.
- H2O + UMP -> Phosphate + Uridine in the cytosol. Uridine 5'-monophosphate phosphohydrolase (EC 3.1.3.5), no gene assigned.
- H2O + IMP -> Phosphate + Inosine in the cytosol. Inosine 5'-monophosphate phosphohydrolase (EC 3.1.3.5), no gene assigned.
- H2O + NAD + IMP <-> H+ + NADH + XMP in the cytosol. IMP:NAD+ oxidoreductase (EC 1.1.1.205, 1.2.1.14), encoded by NZ_CP016211_1_11302042_11303469 or NZ_CP016211_1_3160228_3158840.
- H2O + XMP -> Phosphate + Xanthosine in the cytosol. Xanthosine 5'-phosphate phosphohydrolase (EC 3.1.3.5), no gene assigned.
- Phosphate + Xanthosine -> Ribose 1-phosphate + XAN in the cytosol. Xanthosine:orthophosphate ribosyltransferase (EC 2.4.2.1), encoded by NZ_CP016211_1_1709716_1709021 or NZ_CP016211_1_8798448_8799242.
- H2O + GMP -> Phosphate + Guanosine in the cytosol. Guanosine 5'-monophosphate phosphohydrolase (EC 3.1.3.5), no gene assigned.
- H2O + dTMP -> Phosphate + Thymidine in the cytosol. Thymidylate 5'-phosphohydrolase (EC 3.1.3.5), no gene assigned.
- H2O + dCMP -> Phosphate + Deoxycytidine in the cytosol. 2'-Deoxycytidine 5'-monophosphate phosphohydrolase (EC 3.1.3.5), no gene assigned.
- H2O + dGMP -> Phosphate + Deoxyguanosine in the cytosol. 2'-Deoxyguanosine 5'-monophosphate phosphohydrolase (EC 3.1.3.5), no gene assigned.
- H2O + dAMP -> Phosphate + Deoxyadenosine in the cytosol. 2'-Deoxyadenosine 5'-monophosphate phosphohydrolase (EC 3.1.3.5), no gene assigned.
- H2O + dUMP -> Phosphate + Deoxyuridine in the cytosol. 2'-Deoxyuridine 5'-monophosphate phosphohydrolase (EC 3.1.3.5), no gene assigned.
- H2O + Nicotinamide ribonucleotide -> Phosphate + N-Ribosylnicotinamide in the cytosol. Nicotinamide ribonucleotide phosphohydrolase (EC 3.1.3.5), no gene assigned.
- Phosphate + N-Ribosylnicotinamide -> H+ + Nicotinamide + Ribose 1-phosphate in the cytosol. N-Ribosylnicotinamide:orthophosphate ribosyltransferase (EC 2.4.2.1), encoded by NZ_CP016211_1_1709716_1709021 or NZ_CP016211_1_8798448_8799242.
- H2O + Nicotinate ribonucleotide -> Phosphate + Nicotinate D-ribonucleoside in the cytosol. Nicotinate D-ribonucleotide phosphohydrolase (EC 3.1.3.5), no gene assigned.
- Phosphate + Nicotinate D-ribonucleoside -> H+ + Ribose 1-phosphate + Niacin in the cytosol. Nicotinate D-ribonucleoside:orthophosphate ribosyltransferase (EC 2.4.2.1), encoded by NZ_CP016211_1_1709716_1709021 or NZ_CP016211_1_8798448_8799242.
- H2O + 5'-Ribonucleotide -> H+ + Phosphate + Ribonucleoside in the cytosol. 5'-ribonucleotide phosphohydrolase (EC 3.1.3.5), no gene assigned.
- H2O + dIMP -> Phosphate + Deoxyinosine in the cytosol. 5'-nucleotidase (dIMP) (EC 3.1.3.5), no gene assigned.
- H2O + NAD + 6-Thioinosine 5'-monophosphate <-> H+ + NADH + 6-Thioxanthine 5'-monophosphate in the cytosol. 6-thioinosine 5'-monophosphate:NAD+ oxidoreductase (EC 1.1.1.205, 1.2.1.14), encoded by NZ_CP016211_1_11302042_11303469 or NZ_CP016211_1_3160228_3158840.

Subsystem: inosine 5'-phosphate degradation